RNA processing > RNA modification > tRNA methylation > TRM7-TRM732/TRM734 tRNA cytidine/guanosine-methyltransferase complex > component TRM7
Sequoiadendron giganteum, MapMan bin assignment (PLAZA 5.0)

Identifier: 16.5.7.2.1
Parent bin: RNA processing > RNA modification > tRNA methylation > TRM7-TRM732/TRM734 tRNA cytidine/guanosine-methyltransferase complex

Genes assigned to this bin (1):
- SEGI_34831
